One subsystem of EMBL GEMs Hirschia baltica ATCC 49814, a genome-scale metabolic model of Hirschia baltica ATCC 49814: 3 reactions and 2 genes.
The model file names no subsystems; reactions are grouped by the subsystem or pathway that their identifiers have in BiGG, VMH, KEGG or MetaCyc, so a group may be only a fragment of its pathway.

1. ITP:cytidine 5'-phosphotransferase, EC 2.7.1.48
   Cytidine + ITP => CMP + H+ + IDP  (cytosol)
   Genes: WP_015828891.1

2. Pyruvate kinase(5), EC 2.7.1.40
   H+ + IDP + Phosphoenolpyruvate => ITP + Pyruvate  (cytosol)
   Genes: WP_015827381.1

3. Uridine kinase (ITP:Uridine), EC 2.7.1.48
   ITP + Uridine => H+ + IDP + UMP  (cytosol)
   Genes: WP_015828891.1

Subsystem: Pyrimidine metabolism